# Drug metabolism - cytochrome P450 - Musca domestica (house fly)
KEGG pathway mde00982
Organism: Musca domestica (house fly) (Eukaryotes > Animals > Insects > Diptera)
Projected from a reference pathway through KEGG orthologs, so not all of it need apply to this organism.
Class: Metabolism > Xenobiotics biodegradation and metabolism

[Reactions]
  Morphine (BAN) => Morphine-3-glucuronide. Morphine + UDP-glucuronate <=> Morphine-3-glucuronide + UDP (R08262, EC 2.4.1.17). Catalysed by glucuronosyltransferase: 101889773, 101890271, Ugt301D1 (101892660), 101893798, 101895816, 101897074, 101900174, Ugt317A1 (101900184), 131800325, Ugt307A1 (131802041), 131803121, 131804196.
  Morphine (BAN) => Morphine-6-glucuronide. Morphine + UDP-glucuronate <=> Morphine-6-glucuronide + UDP (R08263, EC 2.4.1.17). Catalysed by glucuronosyltransferase: 101889773, 101890271, Ugt301D1, 101893798, 101895816, 101897074, 101900174, Ugt317A1, 131800325, Ugt307A1, 131803121, 131804196.
  Codeine (USP) => Codeine-6-glucuronide. UDP-glucuronate + Codeine <=> UDP + Codeine-6-glucuronide (R08261, EC 2.4.1.17). Catalysed by glucuronosyltransferase: 101889773, 101890271, Ugt301D1, 101893798, 101895816, 101897074, 101900174, Ugt317A1, 131800325, Ugt307A1, 131803121, 131804196.
  Aldophosphamide => 4-Glutathionyl cyclophosphamide. Aldophosphamide + Glutathione <=> 4-Glutathionyl cyclophosphamide + H2O (R08280, EC 2.5.1.18). Catalysed by glutathione S-transferase: 101887250, GST-6A (101887423), 101888110, 101888181, 101888349, GstO1 (101891696), 101892082, 101895036, 101895262, GstE11 (101895316), 101895555, 101895607, gfzf (101895956), 101897094, 101897277, 101897452, Mgstl (101897519), 101897621, 101897781, GstD11 (101897797), 101898455, 101899624, 101899791, 101900016, GstE12 (101900672), 101900726, GstT3 (101900949), 101901044, 109611606, 109612013, 131800471, 131802578, 131802582, 131804104, 131804105, 131804118, 131804126, 131804129, 131804130, 131804133, 131804134, 131804377, 131805975; prostaglandin-H2 D-isomerase / glutathione transferase: GST (101890455), GstS1 (131805341).
  Aldophosphamide => Alcophosphamide. Aldophosphamide + NADH + H+ <=> Alcophosphamide + NAD+ (R08281, EC 1.1.1.1). Catalysed by S-(hydroxymethyl)glutathione dehydrogenase / alcohol dehydrogenase: Fdh (101888268).
  Aldophosphamide => Carboxyphosphamide. Aldophosphamide + NAD+ + H2O <=> Carboxyphosphamide + NADH + H+ (R08282, EC 1.2.1.5). Catalysed by aldehyde dehydrogenase (NAD(P)+): Aldh-III (101892180).
  Aldophosphamide => Carboxyphosphamide. Aldophosphamide + NADP+ + H2O <=> Carboxyphosphamide + NADPH + H+ (R08283, EC 1.2.1.5). Catalysed by aldehyde dehydrogenase (NAD(P)+): Aldh-III.
  2-Phenyl-1,3-propanediol monocarbamate => 3-Carbamoyl-2-phenylpropionaldehyde. 2-Phenyl-1,3-propanediol monocarbamate + NAD+ <=> 3-Carbamoyl-2-phenylpropionaldehyde + NADH + H+ (R08306, EC 1.1.1.1). Catalysed by S-(hydroxymethyl)glutathione dehydrogenase / alcohol dehydrogenase: Fdh.
  3-Carbamoyl-2-phenylpropionaldehyde => 3-Carbamoyl-2-phenylpropionic acid. 3-Carbamoyl-2-phenylpropionaldehyde + NAD+ + H2O <=> 3-Carbamoyl-2-phenylpropionic acid + NADH + H+ (R08307, EC 1.2.1.5). Catalysed by aldehyde dehydrogenase (NAD(P)+): Aldh-III.
  4-Hydroxy-5-phenyltetrahydro-1,3-oxazin-2-one => 5-Phenyl-1,3-oxazinane-2,4-dione. 4-Hydroxy-5-phenyltetrahydro-1,3-oxazin-2-one + NAD+ <=> 5-Phenyl-1,3-oxazinane-2,4-dione + NADH + H+ (R08310, EC 1.1.1.1). Catalysed by S-(hydroxymethyl)glutathione dehydrogenase / alcohol dehydrogenase: Fdh.
  Didemethylcitalopram => Citalopram aldehyde. Didemethylcitalopram + H2O + Oxygen <=> Citalopram aldehyde + Ammonia + Hydrogen peroxide (R08348, EC 1.4.3.4). Catalysed by monoamine oxidase: 101896944, 131803806.
  Demethylcitalopram => Citalopram aldehyde. Demethylcitalopram + Oxygen + H2O <=> Citalopram aldehyde + Methylamine + Hydrogen peroxide (R08347, EC 1.4.3.4). Catalysed by monoamine oxidase: 101896944, 131803806.
  Citalopram (USP/INN) => Citalopram aldehyde. Citalopram + Oxygen + H2O <=> Citalopram aldehyde + Dimethylamine + Hydrogen peroxide (R08346, EC 1.4.3.4). Catalysed by monoamine oxidase: 101896944, 131803806.
